Carbohydrate-active enzymes of one genome, by CAZy family (JGI protein ids).
Glycoside Hydrolases (GH) in 179 proteins; GlycosylTransferases (GT) in 84 proteins; Polysaccharide Lyases (PL) in 8 proteins; Carbohydrate Esterases (CE) in 16 proteins; Auxiliary Activitys (AA) in 55 proteins; Carbohydrate-Binding Modules (CBM) in 24 proteins

GH1
  597500
  616997
  642863
  569946
GH2
  564989
  558096
  563102
GH3
  695727
  558078
  594516
  574661
  593255
  556569
  665677
  615769
  627261
  639739
  610291
  463497
  485008
  566420
GH5
  583747
  556144
  622330
  641183
  627899
  590523
  683891
  554295
  615989
  557742
  631664
GH6
  575019
GH7
  615986
GH10
  572361
GH12
  373186
  571081
  618211
GH13
  689777
  568523
GH13+GH133
  627798
GH15
  534962
GH15+CBM20
  616934
GH16
  535894
  682809
  616750
  550292
  139347
  559507
  558705
  621868
  535668
  592061
  625439
  571774
  562015
  577258
  649191
  594615
  554208
  597883
GH17
  549468
  621046
  569297
  555031
  567945
GH18
  492542
  419486
  558474
  78124
  615094
  612020
  641026
GH18+CBM18
  619243
GH20
  628890
  615730
GH27
  629903
GH28
  87128
  618994
  620244
  536731
  629999
GH29
  624214
GH31
  556272
  562163
  343123
  576136
  615882
  701948
  577652
GH32
  567598
  594077
GH35
  557620
  573053
GH36
  580381
GH37
  562482
  589244
GH38
  587812
GH43
  620851
  617286
  541817
  623806
  694314
  539816
  636671
  629944
GH43+CBM35
  628625
GH45
  589037
  602705
GH47
  595568
  577698
  568775
  558855
  570695
  649030
  627640
  574177
  565814
GH51
  561701
  590864
GH53
  565386
  561004
GH55
  624525
  675398
  623609
GH63
  627604
GH64
  618424
GH71
  557589
  579506
  570873
GH72
  589590
  693163
  598121
GH72+CBM43
  620393
GH76
  616208
  617200
  627660
  578060
  613590
GH78
  573004
  623721
  616010
GH79
  406644
  588177
  536630
GH81
  558572
GH89
  162792
GH92
  268480
  564398
  579747
  624359
  571872
  695730
GH93
  571348
  628808
GH105
  562937
  570311
GH115
  629122
GH125
  620847
GH128
  624419
  560005
GH131
  560095
  620016
GH132
  424430
GH140
  623774
  623775
GH142
  668811
GH152
  558049
GH154
  438418
GHnc
  405683
  611948
  590951
  185610
  629347
  565571
  616597
GT1
  618183
  612509
  674801
  628609
  545276
GT2
  579444
  65572
  629832
  587586
  607338
  629941
  626257
  561506
  648572
  575733
  669345
  573977
  622901
  626727
  573342
GT3
  617827
GT4
  626550
  602111
  690165
  616833
GT8
  635536
  578714
  556156
  170232
GT15
  577246
  560249
  601232
GT20
  574981
  588433
  566205
GT21
  618391
GT22
  591652
  628052
  587705
  563525
GT24
  566181
GT32
  616055
  601459
GT33
  560124
GT34
  622951
  623230
  555148
GT35
  400597
GT39
  555017
  628984
  566028
GT41
  622883
GT48
  610432
GT50
  558684
GT57
  588312
  604179
GT58
  617978
GT59
  600161
GT62
  694741
  569883
  657117
GT66
  591939
GT69
  593027
  187200
GT76
  614702
GT90
  561880
  621857
  619497
GTnc
  34918
  30198
  563788
  562322
  577019
  584652
  625432
  351664
  570650
  553197
  622958
  565603
  575970
  619681
  578833
  621504
PL1
  180745
  602826
  566873
PL3
  559663
  45354
  668678
PL4
  568959
  615910
CE1
  554607
  539098
CE5
  590703
  624309
  136811
  566988
CE8
  610752
  616728
  589369
CE9
  594514
  604867
CE12
  578851
  603966
CE16
  614541
  569198
  154384
AA1
  568094
  314142
  571270
  624542
  648767
  435704
  619857
  576879
  213162
  622018
  602740
  566377
  207772
AA2
  564976
  618683
  617216
  570479
AA3
  594657
  628629
  306884
  573877
  618674
  679538
  559037
  564548
  554861
  629549
  475511
  557917
  626815
  642405
AA4
  556856
AA5
  585985
  619870
AA8+AA3
  566088
  166277
AA9
  539529
  591105
  218681
  611041
  535432
  570663
  627565
  564390
AA9+CBM1
  618213
AA11
  577877
  76594
  568054
  546218
AA16
  566319
CBM18+AA1
  559708
CBM18+CBM18
  578862
CBM18+CBM18+AA7
  549755
CBM18+CBM18+CBM18
  616635
CBM18+CBM18+CBM18+AA5
  628014
CBM18+CBM18+CBM18+CBM18+CBM18+CBM18+CBM18+CBM18+CBM18+CBM18+CBM18
  543817
CBM18+GH16
  568293
CBM21
  619459
CBM48
  623154
CBM48+GH13
  656897
CBM50
  597251
  448769
CBM50+CBM50+CBM50
  537451
CBM52
  628704
  580123
  625454
  575569
CBM63
  564963
CBMnc
  626456

The entry described above is Phyllosticta citricarpa CBS 127454 v1.0 (Phycitr1).